DNA replication - Pipistrellus kuhlii (Kuhl's pipistrelle)
KEGG pathway pkl03030
Organism: Pipistrellus kuhlii (Kuhl's pipistrelle) (Eukaryotes > Animals > Mammals > Chiroptera)
Genes are placed on KEGG's reference pathway by orthology. The organism may not use every step.
Class: Genetic Information Processing > Replication and repair

[Genes]
- MCM5 (118730691): DNA replication licensing factor MCM5 [K02209; EC 5.6.2.3]
- MCM7 (118703948): DNA replication licensing factor MCM7 isoform X1 [K02210; EC 5.6.2.3]
- MCM4 (118718435): DNA replication licensing factor MCM4 isoform X1 [K02212; EC 5.6.2.3]
- POLA1 (118719833): DNA polymerase alpha catalytic subunit isoform X1 [K02320; EC 2.7.7.7]
- POLA2 (118714936): DNA polymerase alpha subunit B [K02321]
- POLE (118716859): DNA polymerase epsilon catalytic subunit A isoform X1 [K02324; EC 2.7.7.7]
- POLE2 (118730023): DNA polymerase epsilon subunit 2 isoform X1 [K02325; EC 2.7.7.7]
- POLE3 (118716156): DNA polymerase epsilon subunit 3 [K02326; EC 2.7.7.7]
- POLD1 (118718828): DNA polymerase delta catalytic subunit [K02327; EC 2.7.7.7]
- POLD2 (118717991): DNA polymerase delta subunit 2 [K02328]
- MCM2 (118707654): DNA replication licensing factor MCM2 [K02540; EC 5.6.2.3]
- MCM3 (118705788): DNA replication licensing factor MCM3 isoform X1 [K02541; EC 5.6.2.3]
- MCM6 (118709513): DNA replication licensing factor MCM6 [K02542; EC 5.6.2.3]
- PRIM1 (118730215): DNA primase small subunit isoform X1 [K02684; EC 2.7.7.102]
- PRIM2 (118705728): DNA primase large subunit [K02685]
- SSBP1 (118714020): single-stranded DNA-binding protein, mitochondrial [K03111]
- RNASEH1 (118714845): ribonuclease H1 isoform X1 [K03469; EC 3.1.26.4]
- POLD3 (118712905): DNA polymerase delta subunit 3 [K03504]
- POLD4 (118706941): DNA polymerase delta subunit 4 [K03505]
- POLE4 (118717583): DNA polymerase epsilon subunit 4 [K03506; EC 2.7.7.7]
- FEN1 (118707266): flap endonuclease-1 [K04799; EC 3.1.-.-]
- PCNA (118708394): proliferating cell nuclear antigen [K04802]
- RPA1 (118702527): replication protein A 70 kDa DNA-binding subunit isoform X1 [K07466]
- RPA2 (118724727): replication factor A2 [K10739]
- RPA3 (118714254): replication factor A3 [K10740]
- RPA4 (118720090): replication factor A4 [K10741]
- DNA2 (118719183): DNA replication ATP-dependent helicase\/nuclease DNA2 [K10742; EC 5.6.2.3, 3.1.-.-]
- RNASEH2A (118710372): ribonuclease H2 subunit A [K10743; EC 3.1.26.4]
- RNASEH2B (118729886): ribonuclease H2 subunit B [K10744]
- RNASEH2C (118706906): ribonuclease H2 subunit C [K10745]
- LIG1 (118715981): DNA ligase 1 isoform X1 [K10747; EC 6.5.1.1, 6.5.1.6, 6.5.1.7]
- RFC1 (118707730): replication factor C subunit 1 [K10754]
- RFC2 (118703273): replication factor C subunit 2/4 [K10755]
- RFC4 (118724656): replication factor C subunit 2/4 [K10755]
- RFC5 (118725289): replication factor C subunit 3/5 [K10756]
- RFC3 (118728613): replication factor C subunit 3/5 [K10756]
- 118729855: replication factor C subunit 3/5 [K10756]
